Synthesis and degradation of ketone bodies in Brucella pinnipedialis (strain NCTC 12890 / BCCN 94-73 / B2/94)
Subsystem of Path2Models BMID000000140213, a genome-scale metabolic model of Brucella pinnipedialis (strain NCTC 12890 / BCCN 94-73 / B2/94). It holds 3 reactions and 7 genes.
The model assigns no subsystems; reactions are grouped by the KEGG pathway of their KEGG reaction, so a group may be only a fragment of its pathway. Arrows are two-way because the pipeline did not curate directions.

1. Acetyl-CoA:acetyl-CoA C-acetyltransferase (MNXR341_i), EC 2.3.1.16, 2.3.1.9
   CoA + acetoacetyl-CoA(4-) <-> 2 acetyl-CoA(4-)  (intracellular)
   Genes: BPI_I1830 or BPI_II430 or BPI_II554
   KEGG R00238

2. (S)-3-hydroxy-3-methylglutaryl-CoA acetoacetate-lyase (acetyl-CoA-forming) (MNXR2984_i), EC 4.1.3.4
   acetoacetate + acetyl-CoA(4-) <-> (3S)-3-hydroxy-3-methylglutaryl-CoA(5-)  (intracellular)
   Genes: BPI_I17 or MetaCyc_GJF0_17_MONOMER
   KEGG R01360

3. (R)-3-Hydroxybutanoate:NAD+ oxidoreductase (MNXR943_i), EC 1.1.1.30
   (R)-3-hydroxybutanoate + NAD(+) <-> H(+) + NADH(2-) + acetoacetate  (intracellular)
   Genes: BPI_I1837 or MetaCyc_GJF0_1835_MONOMER
   KEGG R01361

Genes: BPI_I1830, BPI_II430, BPI_II554, BPI_I17, MetaCyc_GJF0_17_MONOMER, BPI_I1837, MetaCyc_GJF0_1835_MONOMER